A KEGG organism pathway
Organism: Emys orbicularis (European pond turtle) (Eukaryotes > Animals > Reptiles > Testudines)
The steps and any description are KEGG's general ones. This genome's genes are matched to them by orthology.
Only part of this genome's gene assignments is listed here.

## Reactions
- Androsterone => Androstan-3alpha,17beta-diol. Androstan-3alpha,17beta-diol + NAD+ <=> Androsterone + NADH + H+ (R13039, EC 1.1.1.-). Catalysed by hydroxysteroid 17beta dehydrogenase 11: 135879324.
- Testosterone => Dihydrotestosterone. Dihydrotestosterone + NADP+ <=> Testosterone + NADPH + H+ (R02497, EC 1.3.1.22). Catalysed by 3-oxo-5-alpha-steroid 4-dehydrogenase 2: SRD5A2 (135876753).
- Cortisol => Cortisone. Cortisol + NADP+ <=> Cortisone + NADPH + H+ (R02836, EC 1.1.1.146). Catalysed by corticosteroid 11-beta-dehydrogenase isozyme 1: 135878465, HSD11B1L (135894152).
- 11-Deoxycorticosterone => 5alpha-Dihydrodeoxycorticosterone. 11-Deoxycorticosterone + NADPH + H+ <=> 5alpha-Dihydrodeoxycorticosterone + NADP+ (R08954, EC 1.3.1.22). Catalysed by 3-oxo-5-alpha-steroid 4-dehydrogenase 2: SRD5A2.
- Pregnenolone => 3beta-Hydroxypregn-5-en-20-one sulfate. Pregnenolone + Sulfate <=> 3beta-Hydroxypregn-5-en-20-one sulfate + H2O (R08942, EC 3.1.6.2). Catalysed by steryl-sulfatase: STS (135887207).
- Pregnenolone => 7alpha-Hydroxypregnenolone. Pregnenolone + NADPH + H+ + Oxygen <=> 7alpha-Hydroxypregnenolone + NADP+ + H2O (R08943, EC 1.14.14.29). Catalysed by 25/26-hydroxycholesterol 7alpha-hydroxylase: 135873659.
- Pregnenolone => 3beta-Hydroxypregn-5-en-20-one sulfate. Pregnenolone + 3'-Phosphoadenylyl sulfate <=> 3beta-Hydroxypregn-5-en-20-one sulfate + Adenosine 3',5'-bisphosphate (R08978, EC 2.8.2.2). Catalysed by alcohol sulfotransferase: 135892881.
- 11beta-Hydroxyandrost-4-ene-3,17-dione => Adrenosterone. 11beta-Hydroxyandrost-4-ene-3,17-dione + NADP+ <=> Adrenosterone + NADPH + H+ (R04758, EC 1.1.1.146). Catalysed by corticosteroid 11-beta-dehydrogenase isozyme 1: 135878465, HSD11B1L.
- 11beta-Hydroxyandrost-4-ene-3,17-dione => 11beta,17beta-Dihydroxy-4-androsten-3-one. 11beta,17beta-Dihydroxy-4-androsten-3-one + NAD+ <=> 11beta-Hydroxyandrost-4-ene-3,17-dione + NADH + H+ (R08945, EC 1.1.1.62). Catalysed by 17beta-estradiol 17-dehydrogenase: HSD17B1 (135894625); 17beta-estradiol 17-dehydrogenase / very-long-chain 3-oxoacyl-CoA reductase: HSD17B12 (135878440).
- 11beta-Hydroxyandrost-4-ene-3,17-dione => 11beta,17beta-Dihydroxy-4-androsten-3-one. 11beta,17beta-Dihydroxy-4-androsten-3-one + NADP+ <=> 11beta-Hydroxyandrost-4-ene-3,17-dione + NADPH + H+ (R08980, EC 1.1.1.62). Catalysed by 17beta-estradiol 17-dehydrogenase: HSD17B1; 17beta-estradiol 17-dehydrogenase / very-long-chain 3-oxoacyl-CoA reductase: HSD17B12.
- Etiocholanolone => Etiocholan-3alpha-ol-17-one 3-glucuronide. Etiocholanolone + UDP-glucuronate <=> Etiocholan-3alpha-ol-17-one 3-glucuronide + UDP (R04352, EC 2.4.1.17). Catalysed by glucuronosyltransferase: 135878909.
- Androstenedione => 5alpha-Androstane-3,17-dione. 5alpha-Androstane-3,17-dione + NADP+ <=> Androstenedione + NADPH + H+ (R10242, EC 1.3.1.22). Catalysed by 3-oxo-5-alpha-steroid 4-dehydrogenase 2: SRD5A2.
- Androsterone => Androsterone glucuronide. Androsterone + UDP-glucuronate <=> Androsterone glucuronide + UDP (R02478, EC 2.4.1.17). Catalysed by glucuronosyltransferase: 135878909.
- Cholesterol => Cholesterol sulfate. Cholesterol + Sulfate <=> Cholesterol sulfate + H2O (R08941, EC 3.1.6.2). Catalysed by steryl-sulfatase: STS.
- Cholesterol => Cholesterol sulfate. Cholesterol + 3'-Phosphoadenylyl sulfate <=> Cholesterol sulfate + Adenosine 3',5'-bisphosphate (R08977, EC 2.8.2.2). Catalysed by alcohol sulfotransferase: 135892881.
- Progesterone => 5alpha-Pregnane-3,20-dione. 5alpha-Pregnane-3,20-dione + NADP+ <=> Progesterone + NADPH + H+ (R02208, EC 1.3.1.22). Catalysed by 3-oxo-5-alpha-steroid 4-dehydrogenase 2: SRD5A2.
- Corticosterone => 11-Dehydrocorticosterone. Corticosterone + NADP+ <=> 11-Dehydrocorticosterone + NADPH + H+ (R03848, EC 1.1.1.146). Catalysed by corticosteroid 11-beta-dehydrogenase isozyme 1: 135878465, HSD11B1L.
- Dehydroepiandrosterone => Dehydroepiandrosterone sulfate. 3'-Phosphoadenylyl sulfate + Dehydroepiandrosterone <=> Adenosine 3',5'-bisphosphate + Dehydroepiandrosterone sulfate (R03405, EC 2.8.2.2). Catalysed by alcohol sulfotransferase: 135892881.
- Dehydroepiandrosterone sulfate => Dehydroepiandrosterone. Dehydroepiandrosterone sulfate + H2O <=> Dehydroepiandrosterone + Sulfate (R03404, EC 3.1.6.2). Catalysed by steryl-sulfatase: STS.
- Estradiol-17beta <=> Estrone. Estradiol-17beta + NAD+ <=> Estrone + NADH + H+ (R02352, EC 1.1.1.62). Catalysed by 17beta-estradiol 17-dehydrogenase: HSD17B1; 17beta-estradiol 17-dehydrogenase / very-long-chain 3-oxoacyl-CoA reductase: HSD17B12.
- 2-Hydroxyestrone => 2-Methoxyestrone. 2-Hydroxyestrone + S-Adenosyl-L-methionine <=> 2-Methoxyestrone + S-Adenosyl-L-homocysteine (R04762, EC 2.1.1.6). Catalysed by catechol O-methyltransferase: 135873365, COMT (135890343).
- 2-Methoxyestrone => 2-Methoxyestrone 3-glucuronide. 2-Methoxyestrone + UDP-glucuronate <=> 2-Methoxyestrone 3-glucuronide + UDP (R04353, EC 2.4.1.17). Catalysed by glucuronosyltransferase: 135878909.
- Estrone => Estrone glucuronide. Estrone + UDP-glucuronate <=> Estrone glucuronide + UDP (R02358, EC 2.4.1.17). Catalysed by glucuronosyltransferase: 135878909.
- Estradiol-17beta <=> Estrone. Estradiol-17beta + NADP+ <=> Estrone + NADPH + H+ (R02353, EC 1.1.1.62). Catalysed by 17beta-estradiol 17-dehydrogenase: HSD17B1; 17beta-estradiol 17-dehydrogenase / very-long-chain 3-oxoacyl-CoA reductase: HSD17B12.
- Estradiol-17beta => 2-Hydroxyestradiol. Estradiol-17beta + H+ + Oxygen + NADH <=> 2-Hydroxyestradiol + NAD+ + H2O (R03088, EC 1.14.14.1). Catalysed by cytochrome P450 family 1 subfamily B1: 135876459.
- 2-Hydroxyestradiol => 2-Methoxy-17beta-estradiol. 2-Hydroxyestradiol + S-Adenosyl-L-methionine <=> 2-Methoxy-17beta-estradiol + S-Adenosyl-L-homocysteine (R04764, EC 2.1.1.6). Catalysed by catechol O-methyltransferase: 135873365, COMT.
- 2-Methoxy-17beta-estradiol => 2-Methoxy-estradiol-17beta 3-glucuronide. 2-Methoxy-17beta-estradiol + UDP-glucuronate <=> 2-Methoxy-estradiol-17beta 3-glucuronide + UDP (R04354, EC 2.4.1.17). Catalysed by glucuronosyltransferase: 135878909.
- Estriol <=> 16alpha-Hydroxyestrone. Estriol + NAD+ <=> 16alpha-Hydroxyestrone + NADH + H+ (R04681, EC 1.1.1.62). Catalysed by 17beta-estradiol 17-dehydrogenase: HSD17B1; 17beta-estradiol 17-dehydrogenase / very-long-chain 3-oxoacyl-CoA reductase: HSD17B12.
- Estriol <=> 16alpha-Hydroxyestrone. Estriol + NADP+ <=> 16alpha-Hydroxyestrone + NADPH + H+ (R04682, EC 1.1.1.62). Catalysed by 17beta-estradiol 17-dehydrogenase: HSD17B1; 17beta-estradiol 17-dehydrogenase / very-long-chain 3-oxoacyl-CoA reductase: HSD17B12.
- Estriol => 16-Glucuronide-estriol. UDP-glucuronate + Estriol <=> UDP + 16-Glucuronide-estriol (R04683, EC 2.4.1.17). Catalysed by glucuronosyltransferase: 135878909.
- Estradiol-17beta => 2-Hydroxyestradiol. Estradiol-17beta + H+ + Oxygen + NADPH <=> 2-Hydroxyestradiol + NADP+ + H2O (R03090, EC 1.14.14.1). Catalysed by cytochrome P450 family 1 subfamily B1: 135876459.
- Estradiol-17beta => Estradiol-17beta 3-glucuronide. Estradiol-17beta + UDP-glucuronate <=> Estradiol-17beta 3-glucuronide + UDP (R03091, EC 2.4.1.17). Catalysed by glucuronosyltransferase: 135878909.
- Testosterone => Testosterone glucuronide. Testosterone + UDP-glucuronate <=> Testosterone glucuronide + UDP (R02502, EC 2.4.1.17). Catalysed by glucuronosyltransferase: 135878909.
- Dehydroepiandrosterone => 7alpha-Hydroxydehydroepiandrosterone. Dehydroepiandrosterone + Oxygen + [Reduced NADPH---hemoprotein reductase] <=> 7alpha-Hydroxydehydroepiandrosterone + [Oxidized NADPH---hemoprotein reductase] + H2O (R08961, EC 1.14.14.23). Catalysed by cholesterol 7alpha-monooxygenase: 135874930.
- Tetrahydrocorticosterone => 3alpha,21-Dihydroxy-5beta-pregnane-11,20-dione. Tetrahydrocorticosterone + NADP+ <=> 3alpha,21-Dihydroxy-5beta-pregnane-11,20-dione + NADPH + H+ (R04840, EC 1.1.1.146). Catalysed by corticosteroid 11-beta-dehydrogenase isozyme 1: 135878465, HSD11B1L.

## Other genes on the map
- DHRS11 (135891069): 17beta-estradiol 17-dehydrogenase / 3beta-hydroxysteroid 3-dehydrogenase [K22970; EC 1.1.1.62, 1.1.1.270]

Name of this pathway: Steroid hormone biosynthesis - Emys orbicularis (European pond turtle)
KEGG pathway eob00140
Class: Metabolism > Lipid metabolism

Steroid hormones derived from cholesterol are a class of biologically active compounds in vertebrates. The cholesterol side-chain cleavage enzyme CYP11A1 catalyzes conversion of cholesterol, a C27 compound, to the first C21 steroid, pregnenolone, which is converted by a bifunctional enzyme complex to the gestagen hormone, progesterone. Pregnenolone and progesterone are the starting materials for the three groups of steroids: C21 steroids of glucocorticoids and mineralocorticoids, C19 steroids of androgens, and C18 steroids of estrogens. (i) Progesterone is converted by hydroxylations at carbons 21 and 11 to corticosterone, which is further modified by hydroxylation and oxydoreduction at carbon 18 to yield aldosterone, a mineralcorticoid. Cortisol, the main glucocorticoid, is formed from 17alpha-hydroxyprogesterone with 11-deoxycortisol as an intermediate. (ii) Male hormone testosterone is formed from pregnenolone by two pathways, delta5 pathway via dehydroepiandrosterone and delta4 pathway via androstenedione. The enzyme CYP17A1 is responsible for the 17,20 lyase and 17alpha-hydroxylase activities in respective pathways. (iii) Female hormones estrone and estradiol are formed from testosterone and 4-androstene-3,17-dione by oxidative removal of the C19 methyl group and subsequent aromatization of ring A. In addition to these three groups, recent studies show that there is another group, termed neurosteroids, synthesized in the brain rather than the peripheral endocrine gland.

## Modules complete in this genome
- C19-Steroid hormone biosynthesis, pregnenolone => testosterone => dihydrotestosterone (M00976)
